Pathway: Secondary bile acid biosynthesis - Limosilactobacillus portuensis
KEGG pathway lpor00121
Organism: Limosilactobacillus portuensis (Prokaryotes > Bacteria > Bacilli > Limosilactobacillus)
The steps and any description are KEGG's general ones. This genome's genes are matched to them by orthology.
Class: Metabolism > Lipid metabolism

Genes
- bsh (PRK60_04960): choloylglycine hydrolase [K01442; EC 3.5.1.24]
- bsh (PRK60_07155): choloylglycine hydrolase [K01442; EC 3.5.1.24]
